Fluorobenzoate degradation in Pigmentibacter ruber
Subsystem of 2683196.3 (emmamglass/ProbioticsAndWomensHealth), a genome-scale metabolic model of Pigmentibacter ruber. It holds 3 reactions and 4 genes.
The model file names no subsystems; reactions are grouped by the subsystem or pathway that their identifiers have in BiGG, VMH, KEGG or MetaCyc, so a group may be only a fragment of its pathway.
The model names genes by KEGG entries, such as sht:KO02_15945. These are probably homologs, not this organism's own genes.

reaction | equation | compartment | EC | gene rule | PMID
4-fluoromuconolactone lyase (decyclizing) | 4-Fluoromuconolactone -> 3-Fluoro-cis,cis-muconate + H+ | cytosol | 5.5.1.1 | sht:KO02_15945 | -
5-fluoromuconolactone lactonohydrolase | 5-Fluoromuconolactone + H2O <-> F- + 2 H+ + Maleylacetate | cytosol | 3.1.1.45 | nfn:NFRAN_0591 or sbf:JCM31447_17660 or moc:BB934_10560 | -
4-fluoromuconolactone lactonohydrolase | H2O + 4-Fluoromuconolactone <-> 2 H+ + F- + Maleylacetate | cytosol | 3.1.1.45 | nfn:NFRAN_0591 or sbf:JCM31447_17660 or moc:BB934_10560 | -

Genes: sht:KO02_15945, nfn:NFRAN_0591, sbf:JCM31447_17660, moc:BB934_10560